KDO(2)-lipid A biosynthesis in Candidatus Tachikawaea gelatinosa

Class: Glycolipid biosynthesis. Proteins placed by automatic annotation (unreviewed entries).

Sub-pathway: KDO(2)-lipid A from CMP-3-deoxy-D-manno-octulosonate and lipid IV(A)
Step 3 of 4: Kdo2-lipid IVA acyltransferase (EC 2.3.1.241). Genes: lpxL (TGUWTKB_0880, A0A090APX8)
  an alpha-Kdo-(2->4)-alpha-Kdo-(2->6)-lipid IVA + a fatty acyl-[ACP] = an alpha-Kdo-(2->4)-alpha-Kdo-(2->6)-(acyl)-lipid IVA + holo-[ACP] [RHEA:69396]

Not placed at a step:
Other members. Genes: acpP (TGUWTKB_5830, A0A090AK53)
